Pathway: Phenylalanine metabolism - Paremcibacter congregatus
KEGG pathway ecog00360
Organism: Paremcibacter congregatus (Prokaryotes > Bacteria > Alphaproteobacteria > Paremcibacter)
Projected from a reference pathway through KEGG orthologs, so not all of it need apply to this organism.
Class: Metabolism > Amino acid metabolism

Phenylacetate degradation, phenylaxetate => acetyl-CoA/succinyl-CoA (module M00878, partly present):
1. Phenylacetic acid => Phenylacetyl-CoA. ATP + Phenylacetic acid + CoA <=> AMP + Diphosphate + Phenylacetyl-CoA (R02539, EC 6.2.1.30). Catalysed by phenylacetate-CoA ligase: paaF (FIV45_16085).
2. Phenylacetyl-CoA => 2-(1,2-Epoxy-1,2-dihydrophenyl)acetyl-CoA. Phenylacetyl-CoA + Oxygen + NADPH + H+ <=> 2-(1,2-Epoxy-1,2-dihydrophenyl)acetyl-CoA + H2O + NADP+ (R09838, EC 1.14.13.149). Catalysed by ring-1,2-phenylacetyl-CoA epoxidase subunit PaaA: paaA (FIV45_03835); ring-1,2-phenylacetyl-CoA epoxidase subunit PaaB: FIV45_03830; ring-1,2-phenylacetyl-CoA epoxidase subunit PaaC: paaC (FIV45_03825); ring-1,2-phenylacetyl-CoA epoxidase subunit PaaD: paaJ (FIV45_03820); ring-1,2-phenylacetyl-CoA epoxidase subunit PaaE: paaK (FIV45_03815).
3. 2-(1,2-Epoxy-1,2-dihydrophenyl)acetyl-CoA <=> 2-Oxepin-2(3H)-ylideneacetyl-CoA (R09837, EC 5.3.3.18). Catalysed by 2-(1,2-epoxy-1,2-dihydrophenyl)acetyl-CoA isomerase: FIV45_03180, FIV45_05610, FIV45_07260.
4. 2-Oxepin-2(3H)-ylideneacetyl-CoA => 3-Oxo-5,6-dehydrosuberyl-CoA semialdehyde. Reaction R09836. No gene is listed for this step.
5. 3-Oxo-5,6-dehydrosuberyl-CoA semialdehyde => 3-Oxo-5,6-dehydrosuberyl-CoA. Reaction R09820. No gene is listed for this step.
6. 3-Oxo-5,6-dehydrosuberyl-CoA => 5-Carboxy-2-pentenoyl-CoA. 3-Oxo-5,6-dehydrosuberyl-CoA + CoA <=> 5-Carboxy-2-pentenoyl-CoA + Acetyl-CoA (R09839, EC 2.3.1.223). Catalysed by 2-(1,2-epoxy-1,2-dihydrophenyl)acetyl-CoA isomerase: FIV45_03180, FIV45_05610, FIV45_07260.
7. 5-Carboxy-2-pentenoyl-CoA => (3S)-3-Hydroxyadipyl-CoA. 5-Carboxy-2-pentenoyl-CoA + H2O <=> (3S)-3-Hydroxyadipyl-CoA (R06942, EC 4.2.1.17). Catalysed by enoyl-CoA hydratase: FIV45_18350.
8. (3S)-3-Hydroxyadipyl-CoA => 3-Oxoadipyl-CoA. (3S)-3-Hydroxyadipyl-CoA + NAD+ <=> 3-Oxoadipyl-CoA + NADH + H+ (R06941, EC 1.1.1.157). Catalysed by 3-hydroxybutyryl-CoA dehydrogenase: FIV45_05605, FIV45_14965.
9. 3-Oxoadipyl-CoA => Succinyl-CoA. Reaction R00829. No gene is listed for this step.

Further reactions:
- trans-3-Hydroxycinnamate => trans-2,3-Dihydroxycinnamate. trans-3-Hydroxycinnamate + Oxygen + NADH + H+ <=> trans-2,3-Dihydroxycinnamate + H2O + NAD+ (R06787, EC 1.14.13.127). Catalysed by 3-(3-hydroxy-phenyl)propionate hydroxylase: FIV45_11870, FIV45_16025.
- 3-(3-Hydroxyphenyl)propanoic acid => 3-(2,3-Dihydroxyphenyl)propanoate. 3-(3-Hydroxyphenyl)propanoic acid + Oxygen + NADH + H+ <=> 3-(2,3-Dihydroxyphenyl)propanoate + H2O + NAD+ (R06786, EC 1.14.13.127). Catalysed by 3-(3-hydroxy-phenyl)propionate hydroxylase: FIV45_11870, FIV45_16025.
- Phenylacetyl-CoA => Phenylacetic acid. Phenylacetyl-CoA + H2O <=> Phenylacetic acid + CoA (R09840, EC 3.1.2.-). Catalysed by acyl-CoA thioesterase: paaI (FIV45_05600).
- Phenylpyruvate <=> L-Phenylalanine. L-Phenylalanine + 2-Oxoglutarate <=> Phenylpyruvate + L-Glutamate (R00694, EC 2.6.1.1, 2.6.1.9). Catalysed by aspartate aminotransferase: FIV45_07795; histidinol-phosphate aminotransferase: FIV45_04405, FIV45_15545, FIV45_17135.
- Phenylpyruvate => 2-Hydroxyphenylacetate. Phenylpyruvate + Oxygen <=> 2-Hydroxyphenylacetate + CO2 (R01372, EC 1.13.11.27). Catalysed by 4-hydroxyphenylpyruvate dioxygenase: hppD (FIV45_04390).
- Phenylacetaldehyde <=> Phenylacetic acid. Phenylacetaldehyde + NAD+ + H2O <=> Phenylacetic acid + NADH + H+ (R02536, EC 1.2.1.39). Catalysed by phenylacetaldehyde dehydrogenase: FIV45_14155, FIV45_17140.
- 2-Phenylacetamide => Phenylacetic acid. 2-Phenylacetamide + H2O <=> Phenylacetic acid + Ammonia (R02540, EC 3.5.1.4). Catalysed by amidase: FIV45_03405, FIV45_12485.
- L-Phenylalanine => 2-Phenylacetamide. L-Phenylalanine + Oxygen <=> 2-Phenylacetamide + CO2 (R00698, EC 1.11.1.21). Catalysed by catalase-peroxidase: katG (FIV45_00750).
- L-Phenylalanine => Phenethylamine. L-Phenylalanine <=> Phenethylamine + CO2 (R00699, EC 4.1.1.28). Catalysed by aromatic-L-amino-acid/L-tryptophan decarboxylase: FIV45_05520.
